Organism: Solanum tuberosum
Source: MapMan bin assignment (Mercator4 v7, UniTato)

Genes assigned to this bin (1):
- Soltu.DM.07G024410

MapMan bin: 24 > 2 > 24
Identifier: 24.2.24
Parent bin: Solute transport > carrier-mediated transport
